Pathway: Ethylbenzene degradation - Pseudonocardia petroleophila
KEGG pathway ppel00642
Organism: Pseudonocardia petroleophila (Prokaryotes > Bacteria > Actinomycetota > Pseudonocardia)
Derived from the reference map by orthology, which does not show that the pathway is active here.
Class: Metabolism > Xenobiotics biodegradation and metabolism

Reactions:
Benzoylacetyl-CoA => Acetyl-CoA + Benzoyl-CoA. Benzoylacetyl-CoA + CoA <=> Benzoyl-CoA + Acetyl-CoA (R05506, EC 2.3.1.16). Catalysed by acetyl-CoA acyltransferase: H6H00_30690, H6H00_01960, H6H00_18875, H6H00_19560.
2-Hydroxy-6-oxo-octa-2,4-dienoate => 2-Hydroxy-2,4-pentadienoate + Propanoate. 2-Hydroxy-6-oxo-octa-2,4-dienoate + H2O <=> 2-Hydroxy-2,4-pentadienoate + Propanoate (R05366, EC 3.7.1.-). Catalysed by 2-hydroxy-6-oxo-octa-2,4-dienoate hydrolase: H6H00_18640.
